# Peroxisome - Fervidibacillus albus
KEGG pathway faf04146
Organism: Fervidibacillus albus (Prokaryotes > Bacteria > Bacilli > Fervidibacillus)
Genes are placed on KEGG's reference pathway by orthology. The organism may not use every step.
Only part of this genome's gene assignments is listed here.
Class: Cellular Processes > Transport and catabolism

Peroxisomes are essential organelles that play a key role in redox signalling and lipid homeostasis. They contribute to many crucial metabolic processes such as fatty acid oxidation, biosynthesis of ether lipids and free radical detoxification. The biogenesis of peroxisomes starts with the early peroxins PEX3, PEX16 and PEX19 and proceeds via several steps. The import of membrane proteins into peroxisomes needs PEX19 for recognition, targeting and insertion via docking at PEX3. Matrix proteins in the cytosol are recognized by peroxisomal targeting signals (PTS) and transported to the docking complex at the peroxisomal membrane. Peroxisomes' deficiencies lead to severe and often fatal inherited peroxisomal disorders (PD). PDs are usually classified in two groups. The first group is disorders of peroxisome biogenesis which include Zellweger syndrome, and the second group is single peroxisomal enzyme deficiencies.

[Genes]
* icd (OE104_02170): NADP-dependent isocitrate dehydrogenase [K00031; EC 1.1.1.42]
* OE104_03995: hydroxymethylglutaryl-CoA lyase [K01640; EC 4.1.3.4]
* OE104_02360: long-chain-fatty-acid--CoA ligase [K01897; EC 6.2.1.3]
* OE104_13855: catalase [K03781; EC 1.11.1.6]
* sodA (OE104_03495): superoxide dismutase, Fe-Mn family [K04564; EC 1.15.1.1]
